Organism: Flavisolibacter ginsenosidimutans. Proteins placed by automatic annotation (unreviewed entries).

Sub-pathway: phosphatidylethanolamine from CDP-diacylglycerol
Step 2 of 2: phosphatidylserine decarboxylase (EC 4.1.1.65). Genes: psd (FSB75_17750, A0A5B8ULW8)
  a 1,2-diacyl-sn-glycero-3-phospho-L-serine + H(+) = a 1,2-diacyl-sn-glycero-3-phosphoethanolamine + CO2 [RHEA:20828]

Pathway: phosphatidylethanolamine biosynthesis (phospholipid metabolism) in Flavisolibacter ginsenosidimutans.
